# Lipid metabolism > glycerolipid biosynthesis > phosphatidylethanolamine > mitochondrial phosphatidylserine decarboxylation pathway > phosphatidylserine decarboxylase

Organism: Saccharum spontaneum
Source: MapMan bin assignment (PLAZA 5.0)

Genes assigned to this bin (1):
- Sspon.01G0057220-1D

Identifier: 5.2.4.3.3
Parent bin: Lipid metabolism > glycerolipid biosynthesis > phosphatidylethanolamine > mitochondrial phosphatidylserine decarboxylation pathway
